Selenocompound metabolism - Leucobacter denitrificans
KEGG pathway ldn00450
Organism: Leucobacter denitrificans (Prokaryotes > Bacteria > Actinomycetota > Leucobacter)
The steps and any description are KEGG's general ones. This genome's genes are matched to them by orthology.
Class: Metabolism > Metabolism of other amino acids

Reactions
- L-Selenocysteine => L-Alanine + Hydrogen selenide. L-Selenocysteine + Reduced acceptor <=> Hydrogen selenide + L-Alanine + Acceptor (R03599, EC 4.4.1.16). Catalysed by cysteine desulfurase / selenocysteine lyase: H9L06_04335.
- L-Selenocysteine => L-Selenocystathionine. O-Phosphorylhomoserine + L-Selenocysteine <=> L-Selenocystathionine + Orthophosphate (R04944, EC 2.5.1.48). Catalysed by cystathionine gamma-synthase: H9L06_02330.
- L-Selenocystathionine => Selenohomocysteine. L-Selenocystathionine + H2O <=> Selenohomocysteine + Ammonia + Pyruvate (R04941, EC 4.4.1.13). Catalysed by cysteine-S-conjugate beta-lyase: H9L06_05850.
- Selenohomocysteine => L-Selenomethionine. Selenohomocysteine + 5-Methyltetrahydropteroyltri-L-glutamate <=> L-Selenomethionine + Tetrahydropteroyltri-L-glutamate (R09365, EC 2.1.1.14). Catalysed by 5-methyltetrahydropteroyltriglutamate--homocysteine methyltransferase: metE (H9L06_00110), H9L06_07310.
- L-Selenomethionine => Selenomethionyl-tRNA(Met). ATP + L-Selenomethionine + tRNA(Met) <=> AMP + Diphosphate + Selenomethionyl-tRNA(Met) (R04773, EC 6.1.1.10). Catalysed by methionyl-tRNA synthetase: H9L06_11160.
- L-Selenocysteine => L-Selenocystathionine. O-Succinyl-L-homoserine + L-Selenocysteine <=> L-Selenocystathionine + Succinate (R04946, EC 2.5.1.48). Catalysed by cystathionine gamma-synthase: H9L06_02330.
- Selenite => Hydrogen selenide. Hydrogen selenide + 3 NADP+ + 3 H2O <=> Selenite + 3 NADPH + 5 H+ (R03596, EC 1.8.1.9). Catalysed by thioredoxin reductase (NADPH): trxB (H9L06_07840).
- Methylselenic acid => Methaneselenol. 2 NADPH + 2 H+ + Methylselenic acid <=> 2 NADP+ + 2 H2O + Methaneselenol (R09372, EC 1.8.1.9). Catalysed by thioredoxin reductase (NADPH): trxB.
